Lipid metabolism > lipid degradation > sphingolipid degradation > glucosylceramidase (GCD)
Triticum dicoccoides, MapMan bin assignment (PLAZA 5.0)

Identifier: 5.7.5.1
Parent bin: Lipid metabolism > lipid degradation > sphingolipid degradation

Genes assigned to this bin (11):
TRIDC7AG044990, LOC119337807, LOC119336878, LOC119272064, LOC119321143, LOC119286560, TRIDC1AG023120, TRIDC7AG044850, TRIDC5AG044070, LOC119277264, LOC119295198
